Asb9
Organism: Mus musculus (translated from human by orthology)
Evidence: text mining, prediction, high-throughput screens or automatic expansion of pathway diagrams; not curated as such by hand
Identifier: Q91ZT8
Protein name: Ankyrin repeat and SOCS box protein 9

Text-mined or predicted regulation:
Transcription factors without a cited paper, each regulates transcription of Asb9: Cebpa, Ctcf, E2f1, Egr1, Fos, Foxa1, Gata3, Hnf4a, Mitf, Sox2, Stat1, Tfap2c [PAZAR, DoRothEA confidence D]; E2f2 [RegNetwork, TRED, DoRothEA confidence D]